Pentose and glucuronate interconversions in unclassified Libanicoccus (metagenomic species pangenome msp_1596)
Subsystem of Gut microbiome atlas model msp_1596, a genome-scale metabolic model of unclassified Libanicoccus (metagenomic species pangenome msp_1596). It holds 6 reactions.
The model file names no subsystems; reactions are grouped by the subsystem or pathway that their identifiers have in BiGG, VMH, KEGG or MetaCyc, so a group may be only a fragment of its pathway.

1. 2,5-dioxopentanoate:NADP+ 5-oxidoreductase, EC 1.2.1.26
   H2O + NADP + 2,5-Dioxopentanoate → NADPH + 2-Oxoglutarate + 2 H+  (cytosol)

2. UTP:alpha-D-glucose-1-phosphate uridylyltransferase, EC 2.7.7.9
   UTP + Glucose-1-phosphate ⇌ PPi + UDP-glucose  (cytosol)

3. D-xylose:NAD+ 1-oxidoreductase, EC 1.1.1.175, 1.1.1.121
   NAD + Xylose ⇌ NADH + H+ + D-Xylonolactone  (cytosol)

4. D-xylose:NADP+ 1-oxidoreductase, EC 1.1.1.179
   NADP + Xylose ⇌ NADPH + H+ + D-Xylonolactone  (cytosol)

5. 2-Dehydro-3-deoxy-D-gluconate:NAD+ 5-oxidoreductase, EC 1.1.1.125, 1.1.1.127
   NADH + H+ + 2,5-Diketo-3-deoxy-D-gluconate → NAD + 2-keto-3-deoxygluconate  (cytosol)

6. D-Altronate:NAD+ 3-oxidoreductase, EC 1.1.1.58
   NAD + D-Altronate ⇌ NADH + H+ + D-Tagaturonate  (cytosol)